Sulfur metabolism in unclassified Clostridiales 5 (metagenomic species pangenome msp_0723)
Subsystem of Gut microbiome atlas model msp_0723, a genome-scale metabolic model of unclassified Clostridiales 5 (metagenomic species pangenome msp_0723). It holds 4 reactions.
The model file names no subsystems; reactions are grouped by the subsystem or pathway that their identifiers have in BiGG, VMH, KEGG or MetaCyc, so a group may be only a fragment of its pathway.

reaction | equation | compartment | EC | gene rule | PMID
3'-Phospho-5'-adenylyl sulfate 3'(2')-phosphohydrolase | H2O + 3-phosphoadenylylsulfate => Phosphate + H+ + APS | cytosol | 3.1.3.7 | - | -
Sulfur:oxygen oxidoreductase | H2O + O2 + S => H+ + Sulfite | cytosol | 1.13.11.18 | - | -
Sulfite:oxygen oxidoreductase | H2O + O2 + Sulfite => H2O2 + Sulfate + H+ | cytosol | 1.8.3.1 | - | -
hydrogen-sulfide:NADP+ oxidoreductase | 3 NADPH + 4 H+ + Sulfite => 3 H2O + 3 NADP + H2S | cytosol | 1.8.1.2, 1.8.2.2 | - | -